Metabolic network seed_Seed198094_1 of Bacillus anthracis: one group of reactions.

- D-Glycerate:NAD+ 2-oxidoreductase (rxn01011): (R)-glycerate + NAD(+) <=> NADH + H(+) + 3-hydroxypyruvate [cytoplasm]. Genes: peg.1318 or peg.4749
- Glycolate:NAD+ oxidoreductase (rxn00512): NADH + H(+) + glyoxylate <=> NAD(+) + glycolate [cytoplasm]. Genes: peg.4749
- glycolate:NADP+ oxidoreductase (rxn00324): NADP(+) + glycolate <=> NADPH + H(+) + glyoxylate [cytoplasm]. Genes: peg.4749
- D-Glycerate:NADP+ 2-oxidoreductase (rxn01013): (R)-glycerate + NADP(+) <=> NADPH + H(+) + 3-hydroxypyruvate [cytoplasm]. Genes: peg.1318 or peg.4749
- Glycolate:oxygen 2-oxidoreductase (rxn00333): glycolate + O2 => glyoxylate + H2O2 [cytoplasm]. Genes: peg.1202 and peg.1203
- 6-phospho-D-gluconate:NADP+ 2-oxidoreductase (decarboxylating) (rxn01115): NADP(+) + 6-phospho-D-gluconate => NADPH + CO2 + D-ribulose 5-phosphate [cytoplasm]. Genes: peg.157
- (S)-3-hydroxyacyl-CoA:NAD+ oxidoreductase (rxn04750): 3-oxoadipyl-CoA + NADH + H(+) <=> (3S)-3-hydroxyadipyl-CoA + NAD(+) [cytoplasm]. Genes: peg.5172
- L-homoserine:NADP+ oxidoreductase (rxn01302): NADP(+) + L-homoserine <=> NADPH + H(+) + L-aspartate 4-semialdehyde [cytoplasm]. Genes: peg.1802 or peg.2398 or peg.5230
- L-Homoserine:NAD+ oxidoreductase (rxn01301): NADH + H(+) + L-aspartate 4-semialdehyde <=> NAD(+) + L-homoserine [cytoplasm]. Genes: peg.1802 or peg.2398 or peg.5230
- 3-Isopropylmalate:NAD+ oxidoreductase (rxn03062): NADH + (2S)-2-isopropyl-3-oxosuccinate + H(+) <=> NAD(+) + (2R,3S)-3-isopropylmalate [cytoplasm]. Genes: peg.1306
- (R)-2,3-Dihydroxy-3-methylbutanoate:NADP+ oxidoreductase (isomerizing) (rxn03068): NADP(+) + (2R)-2,3-dihydroxy-3-methylbutanoate <=> NADPH + 3-hydroxy-3-methyl-2-oxobutanoate + H(+) [cytoplasm]. Genes: peg.1304 or peg.1697
- (S)-Lactate:NAD+ oxidoreductase (rxn00499): NADH + H(+) + pyruvate <=> NAD(+) + (S)-lactate [cytoplasm]. Genes: peg.4739 or peg.1760 or peg.4847
- R01652 (rxn01208): (2S)-2-isopropyl-3-oxosuccinate + H(+) => CO2 + 4-methyl-2-oxopentanoate [cytoplasm]
- 3-Phospho-D-glycerate:NAD+ 2-oxidoreductase (rxn01101): NADH + H(+) + 3-phosphooxypyruvate <=> NAD(+) + (2R)-3-phosphoglycerate [cytoplasm]. Genes: peg.3036
- L-threonine:NAD+ oxidoreductase (rxn01068): (2S)-2-amino-3-oxobutanoate + NADH + H(+) <=> NAD(+) + L-threonine [cytoplasm]. Genes: peg.580
- Shikimate:NADP+ 3-oxidoreductase (rxn01740): NADP(+) + shikimate <=> NADPH + H(+) + 3-dehydroshikimate [cytoplasm]. Genes: peg.4211
- oxalosuccinate carboxy-lyase (2-oxoglutarate-forming) (rxn00199): (S)-oxalosuccinate + H(+) => 2-oxoglutarate + CO2 [cytoplasm]. Genes: peg.4469
- beta-D-Glucose:NAD+ 1-oxoreductase (rxn01108): NADH + D-glucono-1,5-lactone + H(+) <=> beta-D-glucose + NAD(+) [cytoplasm]. Genes: peg.4591
- beta-D-Glucose:NADP+ 1-oxoreductase (rxn01109): beta-D-glucose + NADP(+) <=> D-glucono-1,5-lactone + NADPH + H(+) [cytoplasm]. Genes: peg.4591
- R07406 (rxn05116): (2S)-2-amino-3-oxo-4-(phosphonatooxy)butanoate(3-) + 2 H(+) => 3-amino-2-oxopropyl phosphate + CO2 [cytoplasm]
- (R,R)-Butane-2,3-diol:NAD+ oxidoreductase (rxn02112): ACTN + NADH + H(+) <=> NAD(+) + (R,R)-butane-2,3-diol [cytoplasm]. Genes: peg.630
- 4-methyl-3-oxo-hexanoyl-ACP:NADP+ oxidoreductase (rxn05360): 4-methyl-3-hydroxy-hexanoyl-ACP + NADP(+) <=> 4-methyl-3-oxo-hexanoyl-ACP + NADPH [cytoplasm]. Genes: peg.3896 or peg.3308 or peg.3659 or peg.4503
- 6-methyl-3-oxo-octanoyl-ACP:NADP+ oxidoreductase (rxn05364): 6-methyl-3-hydroxy-octanoyl-ACP + NADP(+) <=> 6-methyl-3-oxo-octanoyl-ACP + NADPH [cytoplasm]. Genes: peg.3896 or peg.3308 or peg.3659 or peg.4503
- 8-methyl-3-oxo-decanoyl-ACP:NADP+ oxidoreductase (rxn05368): 8-methyl-3-hydroxy-decanoyl-ACP + NADP(+) <=> 8-methyl-3-oxo-decanoyl-ACP + NADPH [cytoplasm]. Genes: peg.3896 or peg.3308 or peg.3659 or peg.4503
- 10-methyl-3-oxo-dodecanoyl-ACP:NADP+ oxidoreductase (rxn05372): NADP(+) + 10-methyl-3-hydroxy-dodecanoyl-ACP <=> NADPH + 10-methyl-3-oxo-dodecanoyl-ACP [cytoplasm]. Genes: peg.3896 or peg.3308 or peg.3659 or peg.4503
- 12-methyl-3-oxo-tetra-decanoyl-ACP:NADP+ oxidoreductase (rxn05376): NADP(+) + 12-methyl-3-hydroxy-tetra-decanoyl-ACP <=> NADPH + 12-methyl-3-oxo-tetra-decanoyl-ACP [cytoplasm]. Genes: peg.3896 or peg.3308 or peg.3659 or peg.4503
- 14-methyl-3-oxo-hexa-decanoyl-ACP:NADP+ oxidoreductase (rxn05380): NADP(+) + 14-methyl-3-hydroxy-hexa-decanoyl-ACP <=> NADPH + 14-methyl-3-oxo-hexa-decanoyl-ACP [cytoplasm]. Genes: peg.3896 or peg.3308 or peg.3659 or peg.4503
- 5-methyl-3-oxo-hexanoyl-ACP:NADP+ oxidoreductase (rxn05385): 5-methyl-3-hydroxy-hexanoyl-ACP + NADP(+) <=> 5-methyl-3-oxo-hexanoyl-ACP + NADPH [cytoplasm]. Genes: peg.3896 or peg.3308 or peg.3659 or peg.4503
- 7-methyl-3-oxo-octanoyl-ACP:NADP+ oxidoreductase (rxn05389): 7-methyl-3-hydroxy-octanoyl-ACP + NADP(+) <=> 7-methyl-3-oxo-octanoyl-ACP + NADPH [cytoplasm]. Genes: peg.3896 or peg.3308 or peg.3659 or peg.4503
- 9-methyl-3-oxo-decanoyl-ACP:NADP+ oxidoreductase (rxn05393): 9-methyl-3-hydroxy-decanoyl-ACP + NADP(+) <=> 9-methyl-3-oxo-decanoyl-ACP + NADPH [cytoplasm]. Genes: peg.3896 or peg.3308 or peg.3659 or peg.4503
- 11-methyl-3-oxo-dodecanoyl-ACP:NADP+ oxidoreductase (rxn05397): NADP(+) + 11-methyl-3-hydroxy-dodecanoyl-ACP <=> NADPH + 11-methyl-3-oxo-dodecanoyl-ACP [cytoplasm]. Genes: peg.3896 or peg.3308 or peg.3659 or peg.4503
- 13-methyl-3-oxo-tetra-decanoyl-ACP:NADP+ oxidoreductase (rxn05401): NADP(+) + 13-methyl-3-hydroxy-tetra-decanoyl-ACP <=> NADPH + 13-methyl-3-oxo-tetra-decanoyl-ACP [cytoplasm]. Genes: peg.3896 or peg.3308 or peg.3659 or peg.4503
- 15-methyl-3-oxo-hexa-decanoyl-ACP:NADP+ oxidoreductase (rxn05405): NADP(+) + 15-methyl-3-hydroxy-hexa-decanoyl-ACP <=> NADPH + 15-methyl-3-oxo-hexa-decanoyl-ACP [cytoplasm]. Genes: peg.3896 or peg.3308 or peg.3659 or peg.4503
- 4-methyl-3-oxo-pentanoyl-ACP:NADP+ oxidoreductase (rxn05410): 4-methyl-3-hydroxy-pentanoyl-ACP + NADP(+) <=> 4-methyl-3-oxo-pentanoyl-ACP + NADPH [cytoplasm]. Genes: peg.3896 or peg.3308 or peg.3659 or peg.4503
- 6-methyl-3-oxo-heptanoyl-ACP:NADP+ oxidoreductase (rxn05414): 6-methyl-3-hydroxy-heptanoyl-ACP + NADP(+) <=> 6-methyl-3-oxo-heptanoyl-ACP + NADPH [cytoplasm]. Genes: peg.3896 or peg.3308 or peg.3659 or peg.4503
- 8-methyl-3-oxo-nonanoyl-ACP:NADP+ oxidoreductase (rxn05418): 8-methyl-3-hydroxy-nonanoyl-ACP + NADP(+) <=> 8-methyl-3-oxo-nonanoyl-ACP + NADPH [cytoplasm]. Genes: peg.3896 or peg.3308 or peg.3659 or peg.4503
- 10-methyl-3-oxo-undecanoyl-ACP:NADP+ oxidoreductase (rxn05422): NADP(+) + 10-methyl-3-hydroxy-undecanoyl-ACP <=> NADPH + 10-methyl-3-oxo-undecanoyl-ACP [cytoplasm]. Genes: peg.3896 or peg.3308 or peg.3659 or peg.4503
- 12-methyl-3-oxo-tridecanoyl-ACP:NADP+ oxidoreductase (rxn05426): NADP(+) + 12-methyl-3-hydroxy-tridecanoyl-ACP <=> NADPH + 12-methyl-3-oxo-tridecanoyl-ACP [cytoplasm]. Genes: peg.3896 or peg.3308 or peg.3659 or peg.4503
- 14-methyl-3-oxo-pentadecanoyl-ACP:NADP+ oxidoreductase (rxn05430): NADP(+) + 14-methyl-3-hydroxy-pentadecanoyl-ACP <=> NADPH + 14-methyl-3-oxo-pentadecanoyl-ACP [cytoplasm]. Genes: peg.3896 or peg.3308 or peg.3659 or peg.4503
- 3-Hydroxyoctodecanoyl-ACP:NADP+ oxidoreductase (rxn05461): 3-Hydroxyoctodecanoyl-ACP + NADP(+) <=> 3-Oxooctodecanoyl-ACP + NADPH [cytoplasm]. Genes: peg.3896 or peg.3308 or peg.3659 or peg.4503
- L-gulono-1,4-lactone:oxygen 2-oxidoreductase (rxn02279): L-gulono-1,4-lactone + O2 => L-xylo-hex-2-ulono-1,4-lactone + H2O2 [cytoplasm]. Genes: peg.634
- 3-Hydroxy-2-methylpropanoate:NAD+ oxidoreductase (rxn01480): NADH + H(+) + 2-methyl-3-oxopropanoate <=> 3-hydroxy-2-methylpropanoate + NAD(+) [cytoplasm]. Genes: peg.2163 or peg.4856 or peg.5172
- dTDP-6-deoxy-L-mannose:NADP+ 4-oxidoreductase (rxn02003): dTDP-4-dehydro-beta-L-rhamnose + NADPH + H(+) <=> dTDP-beta-L-rhamnose + NADP(+) [cytoplasm]. Genes: peg.1131
- L-histidinal:NAD+ oxidoreductase (rxn00863): L-histidine + NADH + 2 H(+) <=> NAD(+) + L-histidinal + H2O [cytoplasm]. Genes: peg.1311
- L-Histidinol:NAD+ oxidoreductase (rxn02159): L-histidinol + NAD(+) <=> NADH + H(+) + L-histidinal [cytoplasm]. Genes: peg.1311
- acyl-CoA dehydrogenase (decanoyl-CoA) (rxn10012): NADH + (2E)-decenoyl-CoA + H(+) => decanoyl-CoA + NAD(+) [cytoplasm]. Genes: peg.2859 or peg.5170
- 1-Deoxy-D-xylulose-5-phosphate isomeroreductase (rxn03958): NADP(+) + 2-C-methyl-D-erythritol 4-phosphate <=> NADPH + H(+) + 1-deoxy-D-xylulose 5-phosphate [cytoplasm]. Genes: peg.3630 or peg.3121
- 2,3-Dihydroxy-3-methylbutanoate:NADP+ oxidoreductase (isomerizing) (rxn02186): (2S)-2-acetolactate + NADPH + H(+) <=> NADP(+) + (2R)-2,3-dihydroxy-3-methylbutanoate [cytoplasm]. Genes: peg.1304 or peg.1697
- (S)-hydroxyhexanoyl-CoA:NAD+ oxidoreductase (rxn03249): 3-oxohexanoyl-CoA + NADH + H(+) <=> (3S)-hydroxyhexanoyl-CoA + NAD(+) [cytoplasm]. Genes: peg.5172
- (S)-3-hydroxydodecanoyl-CoA:NAD+ oxidoreductase (rxn03242): NADH + 3-oxododecanoyl-CoA + H(+) <=> (3S)-3-hydroxydodecanoyl-CoA + NAD(+) [cytoplasm]. Genes: peg.5172
- (S)-3-Hydroxytetradecanoyl-CoA:NAD+ oxidoreductase (rxn06777): 3-oxotetradecanoyl-CoA + NADH + H(+) <=> (3S)-hydroxytetradecanoyl-CoA + NAD(+) [cytoplasm]. Genes: peg.5172
- (2S,3S)-3-hydroxy-2-methylbutanoyl-CoA:NAD+ oxidoreductase (rxn02933): 2-methyl-3-oxobutanoyl-CoA + NADH + H(+) <=> (2S,3S)-3-hydroxy-2-methylbutanoyl-CoA + NAD(+) [cytoplasm]. Genes: peg.5172
- IMP:NAD+ oxidoreductase (rxn00834): IMP + NAD(+) + H2O <=> XMP + NADH + H(+) [cytoplasm]. Genes: peg.7
- (R)-2,3-Dihydroxy-3-methylpentanoate:NADP+ oxidoreductase (isomerizing) (rxn03435): (R)-3-hydroxy-3-methyl-2-oxopentanoate + NADPH + H(+) <=> (2R,3R)-2,3-dihydroxy-3-methylpentanoate + NADP(+) [cytoplasm]. Genes: peg.1304 or peg.1697
- 2-Acetolactate methylmutase (rxn02187): (2S)-2-acetolactate <=> 3-hydroxy-3-methyl-2-oxobutanoate [cytoplasm]. Genes: peg.1304 or peg.1697
- (S)-3-Hydroxybutanoyl-CoA:NAD+ oxidoreductase (rxn01451): acetoacetyl-CoA + NADH + H(+) <=> (3S)-3-hydroxybutanoyl-CoA + NAD(+) [cytoplasm]. Genes: peg.5172
- beta-D-Glucose-6-phosphate:NADP+ 1-oxoreductase (rxn01975): 6-phospho-D-glucono-1,5-lactone + NADPH + H(+) <=> beta-D-glucose 6-phosphate + NADP(+) [cytoplasm]. Genes: peg.3145
- Isocitrate:NADP+ oxidoreductase (rxn01387): (S)-oxalosuccinate + NADPH + H(+) <=> NADP(+) + isocitrate(3-) [cytoplasm]. Genes: peg.4469
- (S)-3-Hydroxybutanoyl-CoA:NADP+ oxidoreductase (rxn01452): acetoacetyl-CoA + NADPH + H(+) <=> (3S)-3-hydroxybutanoyl-CoA + NADP(+) [cytoplasm]. Genes: peg.5172
- (S)-2-Aceto-2-hydroxybutanoate:NADP+ oxidoreductase (isomerizing) (rxn03436): (R)-3-hydroxy-3-methyl-2-oxopentanoate <=> (S)-2-ethyl-2-hydroxy-3-oxobutanoate [cytoplasm]. Genes: peg.1304 or peg.1697
- (S)-3-Hydroxyhexadecanoyl-CoA:NAD+ oxidoreductase (rxn03239): 3-oxohexadecanoyl-CoA + NADH + H(+) <=> (3S)-hydroxyhexadecanoyl-CoA + NAD(+) [cytoplasm]. Genes: peg.5172
- (S)-Malate:(acceptor) oxidoreductase (rxn00935): FADH2 + 2 H(+) + oxaloacetate <=> FAD + (S)-malate [cytoplasm]. Genes: peg.2736
- sn-Glycerol-3-phosphate:(acceptor) 2-oxidoreductase (rxn00616): FADH2 + 2 H(+) + dihydroxyacetone phosphate <=> FAD + sn-glycerol 3-phosphate [cytoplasm]. Genes: peg.956
- (S)-malate:NAD+ oxidoreductase (decarboxylating) (rxn00159): (S)-malate + NAD(+) => NADH + CO2 + pyruvate [cytoplasm]. Genes: peg.541 or peg.1653
- (S)-malate:NAD+ oxidoreductase (rxn00248): NADH + H(+) + oxaloacetate <=> (S)-malate + NAD(+) [cytoplasm]. Genes: peg.4468
- FAD-dependent malate dehydrogenase (rxn08900): (S)-malate + ubiquinone-8 <=> ubiquinol-8 + oxaloacetate [cytoplasm]. Genes: peg.2736
- Malate dehydrogenase (menaquinone 8 as acceptor) (rxn08901): (S)-malate + menaquinone-8 => menaquinol-8 + oxaloacetate [cytoplasm]. Genes: peg.2736
- (S)-Malate:NADP+ oxidoreductase(oxaloacetate-decarboxylating) (rxn00161): (S)-malate + NADP(+) => NADPH + CO2 + pyruvate [cytoplasm]. Genes: peg.2894 or peg.4479
- L-Arabitol:NADP+ 1-oxidoreductase (rxn01291): L-arabinose + NADPH + H(+) <=> NADP(+) + L-arabinitol [cytoplasm]. Genes: peg.187 or peg.3157 or peg.3980 or peg.4913
- D-gluconate:NADP+ 2-oxidoreductase (rxn01277): D-gluconate + NADP(+) <=> 2-dehydro-D-gluconate + NADPH + H(+) [cytoplasm]. Genes: peg.4749
- (S)-hydroxyoctanoyl-CoA:NAD+ oxidoreductase (rxn03246): 3-oxooctanoyl-CoA + NADH + H(+) <=> (3S)-hydroxyoctanoyl-CoA + NAD(+) [cytoplasm]. Genes: peg.5172
- R00647 (rxn00449): L-ascorbate <=> L-xylo-hex-2-ulono-1,4-lactone [cytoplasm]. Genes: peg.634
- (R)-3-Hydroxybutanoyl-CoA:NADP+ oxidoreductase (rxn01453): acetoacetyl-CoA + NADPH + H(+) <=> (3R)-3-hydroxybutanoyl-CoA + NADP(+) [cytoplasm]. Genes: peg.1223
- UDP-N-acetyl-D-mannosamine:NAD+ 1-oxidoreductase (rxn02377): UDP-N-acetyl-alpha-D-mannosaminouronate + 2 NADH + 3 H(+) <=> UDP-N-acetyl-alpha-D-mannosamine + 2 NAD(+) + H2O [cytoplasm]. Genes: peg.5099
- UDP-glucose:NAD+ 6-oxidoreductase (rxn00211): UDP-alpha-D-glucuronate + 2 NADH + 3 H(+) <=> UDP-alpha-D-glucose + 2 NAD(+) + H2O [cytoplasm]. Genes: peg.5030
- (S)-hydroxydecanoyl-CoA:NAD+ oxidoreductase (rxn03244): 3-oxodecanoyl-CoA + NADH + H(+) <=> (3S)-hydroxydecanoyl-CoA + NAD(+) [cytoplasm]. Genes: peg.5172
- D-glucose-6-phosphate:NADP+ 1-oxidoreductase (rxn00604): 6-phospho-D-glucono-1,5-lactone + NADPH + H(+) <=> D-glucose 6-phosphate + NADP(+) [cytoplasm]. Genes: peg.3145
- 5-amino-6-(5-phosphoribitylamino)uracil:NADP+ 1'-oxidoreductase (rxn02474): 5-Amino-6--5-phosphoribitylaminouracil + NADP(+) <=> 5-Amino-6--5-phosphoribosylaminouracil + NADPH + H(+) [cytoplasm]. Genes: peg.3992
- (R)-3-Hydroxybutanoate:NAD+ oxidoreductase (rxn00992): NADH + H(+) + acetoacetate <=> (R)-3-hydroxybutanoate + NAD(+) [cytoplasm]. Genes: peg.3912
- sn-Glycerol-3-phosphate:NAD+ 2-oxidoreductase (rxn00611): NADH + H(+) + dihydroxyacetone phosphate <=> NAD(+) + sn-glycerol 3-phosphate [cytoplasm]. Genes: peg.1405
- sn-glycerol 3-phosphate:ubiquinone-8 oxidoreductase (rxn08556): ubiquinone-8 + sn-glycerol 3-phosphate => ubiquinol-8 + dihydroxyacetone phosphate [cytoplasm]. Genes: peg.956
- glycerol-3-phosphate dehydrogenase (menaquinone-8) (rxn08557): menaquinone-8 + sn-glycerol 3-phosphate => menaquinol-8 + dihydroxyacetone phosphate [cytoplasm]. Genes: peg.956
- Glycerol:NAD+ oxidoreductase (rxn00763): NADH + D-glyceraldehyde + H(+) <=> NAD(+) + glycerol [cytoplasm]. Genes: peg.2437 or peg.733 or peg.4246
- ethanol:NAD+ oxidoreductase (rxn00543): ethanol + NAD(+) <=> NADH + H(+) + acetaldehyde [cytoplasm]. Genes: peg.2437 or peg.733 or peg.4246
- R03758 (rxn02666): (2S)-2-amino-3-oxobutanoate + H(+) => aminoacetone + CO2 [cytoplasm]
- (R)-Pantoate:NADP+ 2-oxidoreductase (rxn01790): NADP(+) + (R)-pantoate <=> NADPH + H(+) + 2-dehydropantoate [cytoplasm]. Genes: peg.1726 or peg.1304 or peg.1697 or peg.3727
- sn-Glycerol-3-phosphate:NADP+ 2-oxidoreductase (rxn00612): NADP(+) + sn-glycerol 3-phosphate <=> NADPH + H(+) + dihydroxyacetone phosphate [cytoplasm]. Genes: peg.1405
- anaerobic glycerol-3-phosphate dehydrogenase (rxn08558): sn-glycerol 3-phosphate + 2-demethylmenaquinone-8 => 2-demethylmenaquinol-8 + dihydroxyacetone phosphate [cytoplasm]. Genes: peg.956

Group: Oxidoreductases: acting on the CH-OH group of donors (EC 1.1)
